Organism: Brassica rapa FPsc
Source: Brapa_fpscCyc enzyme list, placed on PMN pathways by enzyme name (computationally predicted pathway/genome database)

Reaction steps:
1. benzoate + UDP-α-D-glucose => benzoyl-β-D-glucopyranose + UDP (EC 2.4.1)
   enzyme: UDP-glucose: benzoate glucosyltransferase, encoded by Brara.C02231, Brara.E00385, Brara.C02227, Brara.E00384, Brara.K01530

Genes (5): Brara.C02231, Brara.E00385, Brara.C02227, Brara.E00384, Brara.K01530

The pathway described above is: benzoyl-β-D-glucopyranose biosynthesis

Identifier: PWY-7468
Synonyms: benzoyl-β-D-glucose biosynthesis
Pathway class: Phenylpropanoid Derivative Biosynthesis
Linked pathways: benzoate -> benzoate biosynthesis I (CoA-dependent, β-oxidative)
Evidence in the reference record: experimental
References: PMID 16995908, 22639586, 21876149, 21443624, 20835386, 10536024, 15148404, 20040536, 23532069, 23258535

Summary (from the reference record of this pathway):
Avenacins are triterpene glucosides which act as phytoalexins and allelopathic agents conferring resistance against soil-borne pathogens and influencing the development of close neighbors [PMID 10536024, 16995908]. The occurrence of the phytoalexic avenacins appears to be restricted to the genus Avena which is an expression of a highly specialized defense biochemistry. In general, triterpenes are valued compounds with a wide range of commercial applications and because of that in the focus of metabolic engineering. One of the major goals is to re-introduce lost traits of resistance into cultivated crops [PMID 22639586]. As a general rule genes in plant biochemical pathways, unlike bacterial biochemical pathways, have been regarded as unlinked. However, the avenacin biosynthesis appears to be carried out by an avenacin biosynthetic gene cluster which implies a high degree of coordination regarding avenacin synthesis, transport and sequestration, all of which must be precisely orchestrated in time and space between different cell organelles and compartments [PMID 21876149, 15148404, 21443624, 20040536]. The formation of benzoyl-β-D-glucopyranose (this pathway) as acyl-donor is critical for the biosynthesis of avenacin A-2 (see avenacin A-2 biosynthesis) and the other benzoate acylated avenacin, i.e. avenacin B-2. It has been demonstrated that the C-21 acylation of the avenacin skeleton is pivotal for the biological activity of this antimicrobial agent [PMID 20835386]. The glucosylation of benzoate is catalyzed by two glucosyltransferases, SAD10 (UGT74H5) and UGT74H6 which are capable to glucosylate both anthranilate and benzoate. SAD10 appears to be included in the avenacin biosynthetic gene cluster but UGT74H6, although catalyzing the same reaction, albeit with lower efficiency, may have other or additional biochemical functions in Avena [PMID 23258535]. Co-expression of three SAD gens, i.e. SAD9 (anthranilate N-methyltransferase), SAD10 (N-methylanthranilate glucosyltransferase) and SAD7 (des-acyl avenacin A acyltransferase) demonstrated that those SAD genes are involved in consecutive steps of the acylation of avenacin and that a loss of any of them resulted in enhanced disease susceptibility of the respective mutant [PMID 23532069].
